brassinosteroid biosynthesis I

Organism: Rosa multiflora
Source: RmultifloraCyc enzyme list, placed on PMN pathways by enzyme name (computationally predicted pathway/genome database)

Steps:
1. campesterol => campest-4-en-3β-ol (EC 5.3.3.1; RXN-709)
   no enzyme is linked to this step in the database
2. campest-4-en-3β-ol + NAD+ => campest-4-en-3-one + NADH + H+ (EC 1.1.1.357; RXN-710)
   no enzyme is linked to this step in the database
3. H+ + campest-4-en-3-one + NADPH => (5α)-campestan-3-one + NADP+ (EC 1.3.1; RXN-711)
   no enzyme is linked to this step in the database
4. (5α)-campestan-3-one + a reduced two electron carrier => campestanol + an oxidized electron carrier (EC 1.1; RXN-712)
   no enzyme is linked to this step in the database
5. H+ + campestanol + dioxygen + NADPH => 6-deoxocathasterone + H2O + NADP+ (EC 1.14.13; RXN-773)
   enzyme: campestanol hydroxylase, encoded by RMU_CO8518083.1_G000001, RMU_SC0001045.1_G000022, RMU_SC0029872.1_G000004, RMU_SC0002538.1_G000025, RMU_CO8071130.1_G000001, RMU_SC0003439.1_G000011
6. 6-deoxocathasterone + dioxygen + a reduced two electron carrier => 6-deoxoteasterone + H2O + an oxidized electron carrier (EC 1.14.99; RXN-774)
   enzyme: 6-deoxocathasterone hydroxylase, encoded by RMU_SC0001046.1_G000003, RMU_SC0005056.1_G000010
7. 6-deoxoteasterone + an oxidized electron carrier => 3-dehydro-6-deoxoteasterone + a reduced two electron carrier (EC 1.1; RXN-775)
   no enzyme is linked to this step in the database
8. 3-dehydro-6-deoxoteasterone + a reduced two electron carrier => 6-deoxotyphasterol + an oxidized electron carrier (EC 1.1; RXN-776)
   no enzyme is linked to this step in the database
9. 6-deoxotyphasterol + dioxygen + a reduced [NADPH-hemoprotein reductase] => 6-deoxocastasterone + H2O + an oxidized [NADPH-hemoprotein reductase] (EC 1.14.14; RXN-777)
   enzyme: 6-deoxotyphasterol C-23 hydroxylase, encoded by RMU_SC0014417.1_G000022, RMU_SC0018554.1_G000005, RMU_SC0009499.1_G000005, RMU_CO8372301.1_G000001
10. 6-deoxocastasterone + dioxygen + NADPH + H+ => 6α-hydroxy-castasterone + H2O + NADP+ (EC 1.14.13; RXN-778)
   no enzyme is linked to this step in the database
11. 6α-hydroxy-castasterone + NADP+ => castasterone + NADPH + H+ (EC 1.1.1; RXN-779)
   no enzyme is linked to this step in the database
12. 6-deoxotyphasterol + dioxygen + NADPH + H+ => 6-hydroxytyphasterol + H2O + NADP+ (EC 1.14.13; RXN-4241)
   no enzyme is linked to this step in the database
   follows step 8
13. 6-hydroxytyphasterol + NADP+ => typhasterol + NADPH + H+ (EC 1.1.1; RXN-16171)
   no enzyme is linked to this step in the database
14. 3-dehydro-6-deoxoteasterone + dioxygen + NADPH + H+ => 3-dehydro-6-hydroxyteasterone + H2O + NADP+ (EC 1.14.13; RXN-11535)
   no enzyme is linked to this step in the database
   follows step 7
15. 3-dehydro-6-hydroxyteasterone + NADP+ => 3-dehydroteasterone + NADPH + H+ (EC 1.1.1; RXN-16173)
   no enzyme is linked to this step in the database
16. 6-deoxoteasterone + dioxygen + NADPH + H+ => 6-hydroxyteasterone + H2O + NADP+ (EC 1.14.13; RXN-11536)
   no enzyme is linked to this step in the database
   follows step 6
17. 6-hydroxyteasterone + NADP+ => teasterone + NADPH + H+ (EC 1.1.1; RXN-16172)
   no enzyme is linked to this step in the database
18. campestanol + dioxygen + a reduced two electron carrier => (6α)-hydroxycampestanol + H2O + an oxidized electron carrier (EC 1.14.99; RXN-713)
   no enzyme is linked to this step in the database
   follows step 4
19. (6α)-hydroxycampestanol + an oxidized electron carrier => 6-oxocampestanol + a reduced two electron carrier (RXN-714)
   no enzyme is linked to this step in the database
20. H+ + 6-oxocampestanol + dioxygen + NADPH => cathasterone + H2O + NADP+ (EC 1.14.13; RXN-715)
   enzyme: 6-oxocampestanol hydroxylase, encoded by RMU_CO8518083.1_G000001, RMU_SC0001045.1_G000022, RMU_SC0029872.1_G000004, RMU_SC0002538.1_G000025, RMU_CO8071130.1_G000001, RMU_SC0003439.1_G000011
21. cathasterone + dioxygen + a reduced two electron carrier => teasterone + H2O + an oxidized electron carrier (EC 1.14.99; RXN-716)
   enzyme: cathasterone hydroxylase, encoded by RMU_SC0001046.1_G000003, RMU_SC0005056.1_G000010
22. teasterone + an oxidized electron carrier => 3-dehydroteasterone + a reduced two electron carrier (RXN-717)
   no enzyme is linked to this step in the database
   follows step 17
23. 3-dehydroteasterone + a reduced two electron carrier => typhasterol + an oxidized electron carrier (RXN-718)
   no enzyme is linked to this step in the database
   follows step 15
24. typhasterol + dioxygen + a reduced two electron carrier => castasterone + H2O + an oxidized electron carrier (EC 1.14.99; RXN-719)
   enzyme: typhasterol C-23 hydroxylase, encoded by RMU_SC0014417.1_G000022, RMU_SC0018554.1_G000005, RMU_CO8372301.1_G000001
   follows step 13
25. H+ + castasterone + NADPH + dioxygen => brassinolide + NADP+ + H2O (EC 1.14.13; RXN-720)
   no enzyme is linked to this step in the database
   follows step 11

Genes (12): RMU_CO8518083.1_G000001, RMU_SC0001045.1_G000022, RMU_SC0029872.1_G000004, RMU_SC0002538.1_G000025, RMU_CO8071130.1_G000001, RMU_SC0003439.1_G000011, RMU_SC0001046.1_G000003, RMU_SC0005056.1_G000010, RMU_SC0014417.1_G000022, RMU_SC0018554.1_G000005, RMU_SC0009499.1_G000005, RMU_CO8372301.1_G000001

Identifier: PWY-699
Synonyms: brassinosteroid biosynthesis - early and late C-6 oxidation pathways
Pathway class: Brassinosteroid Biosynthesis
Evidence in the reference record: experimental
References: PMID 11746219, 10982435, 11268216, 9865154, 14502988, 17138693

Summary (from the reference record of this pathway):
Brassinosteroids are steroidal hormones that regulate the growth and development of plants. Brassinosteroids are C27, C28 and C29 steroids depending on their C-24 alkyl substituents. More than 50 free, naturally occurring brassinosteroids have been identified in plants, of which brassinolide (BL) is the most biologically active C28, and together with its C28 congeners, is distributed widely in the plant kingdom [PMID 15012241]. The biosynthesis pathway of brassinolide was initially elucidated using cultured Catharanthus roseus cells. Extensive metabolic studies suggested parallel-branched brassinolide pathways, namely the early and late C-6 oxidation pathways [PMID 14502988]. It has proposed that the late C-6 oxidation pathway plays a predominant role in the light, whereas the early C-6 oxidation pathway is dominant in the dark [PMID 10982435]. Recent studies suggest that there is a crosstalk between these parallel pathways, implying that they are not totally autonomous. The operation of an early C-22 oxidation branch of the brassinosteroid biosynthetic pathway has also been demonstrated (see brassinosteroid biosynthesis II) [PMID 12376657]. Thus, brassinosteroid biosynthesis pathways are highly networked. The identification of Arabidopsis mutants defective in enzymes of the various branches of the brassinosteroids biosynthesis pathway has been instrumental in the elucidation of the many steps of the biosynthesis of those compounds. Those mutants often display a dwarf phenotype. Although the current evidence indicates that both the early and late C-6 oxidation pathways are common in the plant kingdom, as seen in plants such as rice, pea and zinnia [PMID 11161013, 12223591, 12445121], it appears that in tomato and tobacco the late C-6 oxidation pathway is predominant as endogenous brassinosteroids of these species comprise only members of this branch [PMID 11551544, 10631252, 9990098]. A putative brassinosteroid receptor has been described: BRI1 [PMID 11268216]. Although many of the genes encoding brassinosteroid biosynthetic enzymes have been cloned using brassinosteroid biosynthetic mutants, with the exception of the enzymes encoded by DWF4 and DET2, few have been expressed and purified.
